Organism: Drosophila willistoni. Proteins placed by automatic annotation (unreviewed entries).

Member: succinate-semialdehyde dehydrogenase (NAD(+)) (EC 1.2.1.24); succinate-semialdehyde dehydrogenase [NAD(P)(+)] (EC 1.2.1.16). Genes: Dwil\GK14395 (Dwil_GK14395, B4NJD7)
  succinate semialdehyde + NAD(+) + H2O = succinate + NADH + 2 H(+) [RHEA:13217]

Pathway: 4-aminobutanoate degradation (amino-acid degradation) in Drosophila willistoni.
